A KEGG organism pathway
Organism: Serratia liquefaciens (Prokaryotes > Bacteria > Enterobacteria > Serratia)
Derived from the reference map by orthology, which does not show that the pathway is active here.
Only part of this genome's gene assignments is listed here.

[Interactions and regulation (reference wiring, genes placed by orthology)]
Key: -> activation, -| inhibition, => induced expression, =| repressed expression, --- binding, -+- dissociation, ..> indirect effect, -/- lost interaction, ... state change.
M495_18675 [iscS] -> M495_06650 [TST]
M495_18675 [iscS] -> M495_00865 [tusA]
M495_00865 [tusA] -> M495_23000 [tusD]
M495_23000 [tusD] -> M495_22995 [tusC]; M495_08345 [tusE]
M495_08345 [tusE] -> mnmA (binding/association)
moaD --- M495_07250 [moeB]
moaD -> moaE
M495_18675 [iscS] -> M495_07250 [moeB]
M495_22990 [tusB] -> M495_22995 [tusC]
M495_18675 [iscS] -> M495_04630 [thiI]
M495_04630 [thiI] --- M495_25105 [thiF]

[Genes]
mnmA (M495_09900): thiouridylase [K00566; EC 2.8.1.13]
M495_06650: 3-mercaptopyruvate sulfurtransferase [K01011; EC 2.8.1.1, 2.8.1.2]
M495_25105: molybdopterin biosynthesis protein MoeB [K03148; EC 2.7.7.73]
M495_04630: tRNA s(4)U8 sulfurtransferase [K03151; EC 2.8.1.4]
moaE (M495_06010): molybdopterin guanine dinucleotide biosynthesis protein MoaE [K03635; EC 2.8.1.12]
moaD (M495_06005): sulfur-carrier protein [K03636]
moaC (M495_06000): molybdenum cofactor biosynthesis protein MoaC [K03637; EC 4.6.1.17]
M495_05995: molybdopterin biosynthesis protein B [K03638; EC 2.7.7.75]
M495_05990: hypothetical protein [K03639; EC 4.1.99.22]
mogA (M495_02805): molybdenum cofactor biosynthesis protein MogA [K03831; EC 2.7.7.75]
M495_00865: sulfurtransferase [K04085; EC 2.8.1.-]
M495_18675: cysteine desulfurase [K04487; EC 2.8.1.7]
M495_23000: sulfur transfer complex subunit TusD [K07235; EC 2.8.1.-]
M495_22995: sulfur relay protein TusC [K07236]
M495_22990: sulfur transfer complex subunit TusB [K07237]
M495_08345: sulfur transfer protein TusE [K11179; EC 2.8.1.-]
M495_07250: molybdopterin-synthase adenylyltransferase [K21029; EC 2.7.7.80]

This pathway is Sulfur relay system - Serratia liquefaciens.
KEGG pathway slq04122
Class: Genetic Information Processing > Folding, sorting and degradation
